EMBL GEMs bacterium A37T11: Anaplerotic Reactions
Organism: bacterium A37T11
4 reactions and 4 genes.
The model file names no subsystems; reactions are grouped by the subsystem or pathway that their identifiers have in BiGG, VMH, KEGG or MetaCyc, so a group may be only a fragment of its pathway.

1. Malic enzyme (NADP) (ME2), EC 1.1.1.40
   L-Malate + NADP+ => CO2 + NADPH + Pyruvate  (cytosol)
   Genes: WP_092388849.1

2. Inorganic diphosphatase (PPA), EC 3.6.1.1
   H2O + Diphosphate => H+ + 2 Phosphate  (cytosol)
   Genes: WP_092391031.1 or WP_092394161.1

3. Inorganic triphosphatase (PPA2), EC 3.6.1.25
   H2O + Inorganic triphosphate => H+ + Phosphate + Diphosphate  (cytosol)
   Genes: WP_092394161.1

4. Phosphoenolpyruvate carboxylase (PPC), EC 4.1.1.31
   CO2 + H2O + Phosphoenolpyruvate => H+ + Oxaloacetate + Phosphate  (cytosol)
   Genes: WP_092394176.1